Organism: Candidatus Saccharimonadaceae bacterium ML1, genome GCA_030253535.1 (Other_Bacteria); 7 of 12 orthologous groups of one pathway present.

- AtpA, FoF1-type ATP synthase, alpha subunit (COG0056; EC 7.1.2.2): SEML1_0354 (WIO45981.1, 511 aa)
  ATP + H2O + 4 H(+)(in) = ADP + phosphate + 5 H(+)(out)
- AtpD, FoF1-type ATP synthase, beta subunit (COG0055; EC 7.1.2.2): SEML1_0357 (WIO45984.1, 458 aa)
  ATP + H2O + 4 H(+)(in) = ADP + phosphate + 5 H(+)(out)
- AtpG, FoF1-type ATP synthase, gamma subunit (COG0224; EC 7.1.2.2): SEML1_0355 (WIO45982.1, 289 aa)
  ATP + H2O + 4 H(+)(in) = ADP + phosphate + 5 H(+)(out)
- AtpH, FoF1-type ATP synthase, delta subunit (COG0712; EC 7.1.2.2): SEML1_0353 (WIO45980.1, 126 aa)
  ATP + H2O + 4 H(+)(in) = ADP + phosphate + 5 H(+)(out)
- AtpC, FoF1-type ATP synthase, epsilon subunit (COG0355; EC 7.1.2.2): SEML1_0358 (WIO45985.1, 141 aa)
  ATP + H2O + 4 H(+)(in) = ADP + phosphate + 5 H(+)(out)
- AtpB, FoF1-type ATP synthase, membrane subunit a (COG0356; EC 7.1.2.2): SEML1_0350 (WIO45977.1, 313 aa)
  ATP + H2O + 4 H(+)(in) = ADP + phosphate + 5 H(+)(out)
- AtpF, FoF1-type ATP synthase, membrane subunit b or b' (COG0711; EC 7.1.2.2): SEML1_0352 (WIO45979.1, 179 aa)
  ATP + H2O + 4 H(+)(in) = ADP + phosphate + 5 H(+)(out)
Not found in this genome: AtpE (COG0636), AtpI (COG3312), AtpZ (COG5336), Atp1 (COG5756), AtpR (COG5757)

Pathway or system: FoF1-type ATP synthase.
